MapMan bin: Protein translocation > peroxisome > PEX19 insertion system > chaperone component PEX19
Species: Helianthus annuus
Database: MapMan bin assignment (PLAZA 5.0)
Identifier: 23.4.2.1
Parent bin: Protein translocation > peroxisome > PEX19 insertion system

Genes assigned to this bin (2):
- HanXRQChr06g0164361
- HanXRQChr03g0088551
